A KEGG organism pathway
Organism: Thermodesulfobium acidiphilum (Prokaryotes > Bacteria > Thermodesulfobiota > Thermodesulfobium)
The steps and any description are KEGG's general ones. This genome's genes are matched to them by orthology.
Only part of this genome's gene assignments is listed here.

Reaction sequence 1 (genes listed for only part of it)
1. D-Fructose 6-phosphate <=> D-Mannose 6-phosphate. D-Mannose 6-phosphate <=> D-Fructose 6-phosphate (R00772, EC 5.3.1.8). Catalysed by glucose/mannose-6-phosphate isomerase: TDSAC_0728; mannose-1-phosphate guanylyltransferase / mannose-6-phosphate isomerase: TDSAC_0296.
2. D-Mannose 6-phosphate <=> D-Mannose 1-phosphate. Reaction R01818.
3. D-Mannose 1-phosphate => GDP-mannose. GTP + D-Mannose 1-phosphate <=> Diphosphate + GDP-mannose (R00885, EC 2.7.7.13). Catalysed by mannose-1-phosphate guanylyltransferase / mannose-6-phosphate isomerase: TDSAC_0296.

Further reactions
* D-Fructose 1,6-bisphosphate => D-Fructose 6-phosphate. D-Fructose 1,6-bisphosphate + H2O <=> D-Fructose 6-phosphate + Orthophosphate (R00762, EC 3.1.3.11). Catalysed by fructose 1,6-bisphosphate aldolase/phosphatase: TDSAC_0449; fructose-1,6-bisphosphatase I: TDSAC_0407, TDSAC_1155.
* D-Fructose 1,6-bisphosphate <=> D-Glyceraldehyde 3-phosphate. D-Fructose 1,6-bisphosphate <=> Glycerone phosphate + D-Glyceraldehyde 3-phosphate (R01068, EC 4.1.2.13). Catalysed by fructose 1,6-bisphosphate aldolase/phosphatase: TDSAC_0449; fructose-bisphosphate aldolase, class II: TDSAC_1156.
* D-Glyceraldehyde 3-phosphate <=> Glycerone phosphate (R01015, EC 5.3.1.1). Catalysed by triosephosphate isomerase (TIM): TDSAC_1600.
* D-Fructose 1-phosphate <=> Glycerone phosphate + D-Glyceraldehyde (R02568, EC 4.1.2.13). Catalysed by fructose 1,6-bisphosphate aldolase/phosphatase: TDSAC_0449; fructose-bisphosphate aldolase, class II: TDSAC_1156.
* D-Allose 6-phosphate <=> D-Allulose 6-phosphate (R09030, EC 5.3.1.6). Catalysed by ribose 5-phosphate isomerase B: TDSAC_0408.

The pathway described above: Fructose and mannose metabolism - Thermodesulfobium acidiphilum
KEGG pathway taci00051
Class: Metabolism > Carbohydrate metabolism
